# Cellular respiration > oxidative phosphorylation > cytochrome c reductase complex > peptidase component MPP heterodimer > subunit alpha

Organism: Arabidopsis thaliana
Source: MapMan bin assignment (MapMan store resource 532)

Genes assigned to this bin (2):
- AT1G51980 (Insulinase (Peptidase family M16) protein)
- MPPalpha (mitochondrial processing peptidase alpha subunit)

Identifier: 2.4.3.3.1
Parent bin: Cellular respiration > oxidative phosphorylation > cytochrome c reductase complex > peptidase component MPP heterodimer
